L-methionine biosynthesis via de novo pathway in Bacillus timonensis

Class: Amino-acid biosynthesis. Proteins placed by automatic annotation (unreviewed entries).

Sub-pathway: L-homoserine from L-aspartate
Step 1 of 3: aspartate kinase (EC 2.7.2.4). Genes: E1I69_02395 (A0A4S3PXR2), dapG (E1I69_04420, A0A4S3PY15)
  L-aspartate + ATP = 4-phospho-L-aspartate + ADP [RHEA:23776]
Step 2 of 3: aspartate-semialdehyde dehydrogenase (EC 1.2.1.11). Genes: asd (E1I69_04415, A0A4V3V8A5)
  L-aspartate 4-semialdehyde + phosphate + NADP(+) = 4-phospho-L-aspartate + NADPH + H(+) [RHEA:24284]
Step 3 of 3: homoserine dehydrogenase (EC 1.1.1.3). Genes: E1I69_20695 (A0A4S3PK99)
  L-homoserine + NADP(+) = L-aspartate 4-semialdehyde + NADPH + H(+) [RHEA:15761]

Sub-pathway: O-acetyl-L-homoserine from L-homoserine
Step 1 of 1: homoserine O-acetyltransferase (EC 2.3.1.31). Genes: metA (E1I69_19130, A0A4V3V787)
  L-homoserine + acetyl-CoA = O-acetyl-L-homoserine + CoA [RHEA:13701]
